Oxidative phosphorylation in Callipepla squamata

Class: Energy metabolism. Proteins placed by automatic annotation (unreviewed entries).

Member: cytochrome-c oxidase (EC 7.1.1.9). Genes: COX1 (A0A0U3TCL6)
  4 Fe(II)-[cytochrome c] + O2 + 8 H(+)(in) = 4 Fe(III)-[cytochrome c] + 2 H2O + 4 H(+)(out) [RHEA:11436]
Other members. Genes: ASZ78_009721 (A0A226MDG7), ASZ78_016472 (A0A226MJP1), ASZ78_002305 (A0A226MQY3), ASZ78_005454 (A0A226MS88), ASZ78_010093 (A0A226MX52), ASZ78_015076 (A0A226N4B5), ASZ78_016752 (A0A226NK58)
